Protein modification > targeting peptide maturation > plastid
Sorghum bicolor, MapMan bin assignment (PLAZA 5.0)

Identifier: 18.11.3
Parent bin: Protein modification > targeting peptide maturation
Child terms with annotated genes: Protein modification > targeting peptide maturation > plastid > plastidial protease (EGY) (2); Protein modification > targeting peptide maturation > plastid > plastidial inner envelope protease (AraSP) (1); Protein modification > targeting peptide maturation > plastid > carboxy-terminal processing peptidase (CtpA) (3); Protein modification > targeting peptide maturation > plastid > plastidic signal peptidase (PLSP/TPP) (5); Protein modification > targeting peptide maturation > plastid > stromal processing peptidase (SPP) (1)

Protein modification > targeting peptide maturation > plastid > plastidial protease (EGY) (2):
- LOC8060823 (probable zinc metalloprotease EGY2, chloroplastic)
- LOC8061185 (probable zinc metalloprotease EGY1, chloroplastic)

Protein modification > targeting peptide maturation > plastid > plastidial inner envelope protease (AraSP) (1):
- LOC8063020 (probable membrane metalloprotease ARASP2, chloroplastic)

Protein modification > targeting peptide maturation > plastid > carboxy-terminal processing peptidase (CtpA) (3):
- LOC8061819 (carboxyl-terminal-processing peptidase 1, chloroplastic)
- LOC8078250 (carboxyl-terminal-processing peptidase 3, chloroplastic)
- LOC8084705 (carboxyl-terminal-processing peptidase 2, chloroplastic)

Protein modification > targeting peptide maturation > plastid > plastidic signal peptidase (PLSP/TPP) (5):
LOC8062772 LOC8076528 LOC8077906 LOC8080371 LOC8083972

Protein modification > targeting peptide maturation > plastid > stromal processing peptidase (SPP) (1):
LOC110431442
